N(7)-methylguanine-tRNA biosynthesis in Paenibacillus bovis

Class: tRNA modification. Proteins placed by automatic annotation (unreviewed entries).

Member: tRNA (guanine(46)-N(7))-methyltransferase (EC 2.1.1.33). Genes: trmB (AR543_09090, A0A172ZES0)
  guanosine(46) in tRNA + S-adenosyl-L-methionine = N(7)-methylguanosine(46) in tRNA + S-adenosyl-L-homocysteine [RHEA:42708]
